Oxidative Phosphorylation in Lactobacillus gallinarum HFD4
Subsystem of EMBL GEMs Lactobacillus gallinarum HFD4, a genome-scale metabolic model of Lactobacillus gallinarum HFD4. It holds 4 reactions and 5 genes.
The model file names no subsystems; reactions are grouped by the subsystem or pathway that their identifiers have in BiGG, VMH, KEGG or MetaCyc, so a group may be only a fragment of its pathway.

1. Calcium transport via ABC system, EC 3.6.3.8
   ATP [cytosol] + H2O [cytosol] + Calcium [extracellular space] -> ADP [cytosol] + Calcium [cytosol] + H+ [cytosol] + Phosphate [cytosol]
   Genes: WP_060471698.1

2. Cytochrome oxidase bo3 (ubiquinol-8: 4 protons) (periplasm)
   4 H+ [cytosol] + 0.5 O2 [cytosol] + Ubiquinol-8 [cytosol] -> H2O [cytosol] + Ubiquinone-8 [cytosol] + 4 H+ [periplasm]

3. Succinate dehyrdogenase
   Flavin adenine dinucleotide reduced + Ubiquinone-8 -> Flavin adenine dinucleotide oxidized + Ubiquinol-8  (cytosol)

4. Thioredoxin reductase (NADPH), EC 1.8.1.9
   H+ + Nicotinamide adenine dinucleotide phosphate - reduced + Oxidized thioredoxin -> Nicotinamide adenine dinucleotide phosphate + Reduced thioredoxin  (cytosol)
   Genes: WP_060471029.1 or WP_060471031.1 or WP_060472557.1 or WP_082990673.1

Genes: WP_060471698.1, WP_060471029.1, WP_060471031.1, WP_060472557.1, WP_082990673.1